Chorismate biosynthesis in Oxalicibacterium flavum

Class: Metabolic intermediate biosynthesis. Proteins placed by automatic annotation (unreviewed entries).

Sub-pathway: chorismate from D-erythrose 4-phosphate and phosphoenolpyruvate
Step 1 of 7: 3-deoxy-7-phosphoheptulonate synthase (EC 2.5.1.54). Genes: aroG (GCM10007205_19110, A0A8J2UQE4)
  D-erythrose 4-phosphate + phosphoenolpyruvate + H2O = 7-phospho-2-dehydro-3-deoxy-D-arabino-heptonate + phosphate [RHEA:14717]
Step 2 of 7: 3-dehydroquinate synthase (EC 4.2.3.4); shikimate kinase (EC 2.7.1.71). Genes: aroB (GCM10007205_23490, A0A8J2XVE5)
  7-phospho-2-dehydro-3-deoxy-D-arabino-heptonate = 3-dehydroquinate + phosphate [RHEA:21968]
  shikimate + ATP = 3-phosphoshikimate + ADP + H(+) [RHEA:13121]
Step 3 of 7: 3-dehydroquinate dehydratase (EC 4.2.1.10). Genes: aroQ (GCM10007205_16630, A0A8J2UMN7)
  3-dehydroquinate = 3-dehydroshikimate + H2O [RHEA:21096]
Step 4 of 7: shikimate dehydrogenase (NADP(+)) (EC 1.1.1.25). Genes: aroE (GCM10007205_16710, A0A8J2UQB7)
  shikimate + NADP(+) = 3-dehydroshikimate + NADPH + H(+) [RHEA:17737]
Step 6 of 7: 3-phosphoshikimate 1-carboxyvinyltransferase (EC 2.5.1.19). Genes: aroA (GCM10007205_02890, A0A8J2XX88)
  3-phosphoshikimate + phosphoenolpyruvate = 5-O-(1-carboxyvinyl)-3-phosphoshikimate + phosphate [RHEA:21256]
Step 7 of 7: chorismate synthase (EC 4.2.3.5). Genes: aroC (GCM10007205_12350, A0A8J2XZ18)
  5-O-(1-carboxyvinyl)-3-phosphoshikimate = chorismate + phosphate [RHEA:21020]
